Organism: Celeribacter baekdonensis B30. Proteins placed by automatic annotation (unreviewed entries).

Sub-pathway: (S)-malate from isocitrate
Step 2 of 2: malate synthase (EC 2.3.3.9). Genes: glcB (B30_12884, K2JI90)
  glyoxylate + acetyl-CoA + H2O = (S)-malate + CoA + H(+) [RHEA:18181]

Pathway: glyoxylate cycle (carbohydrate metabolism) in Celeribacter baekdonensis B30.
